Organism: Trifolium pratense

Inferred computationally, by protein orthology, from the curated rice pathway; names of forms and residue numbers follow that pathway's proteins.

Steps:

1. Phosphorylation of FD1
Equation: FD1:CIPK3 => Phosphorylated FD1:CIPK3
Location: nucleoplasm
Catalyst: LOC123920502, protein serine/threonine kinase activity (EC 2.7.11.-)
Where:
  FD1:CIPK3 = complex of LOC123920502, Ghost homologue of FD1
  Phosphorylated FD1:CIPK3 = complex of LOC123920502, Ghost homologue of Phosphorylated FD1 at S192

Genes (1): LOC123920502

Name of the pathway: Transition from vegetative to reproductive shoot apical meristem
Plant Reactome R-TPR-8934257; GO: inflorescence development (GO:0010229)

Part of: Inflorescence development